Phosphatidylcholine biosynthesis in Labrus bergylta

Class: Phospholipid metabolism. Proteins placed by automatic annotation (unreviewed entries).

Sub-pathway: phosphatidylcholine from phosphocholine
Step 1 of 2: choline-phosphate cytidylyltransferase (EC 2.7.7.15). Genes: ENSLBEG00000004091.1 (A0A3Q3ED00), ENSLBEG00000013025.1 (A0A3Q3FBE0), ENSLBEG00000017310.1 (A0A3Q3FRR7)
  phosphocholine + CTP + H(+) = CDP-choline + diphosphate [RHEA:18997]

Not placed at a step:
Member: phosphatidylethanolamine N-methyltransferase (EC 2.1.1.17); phosphatidyl-N-methylethanolamine N-methyltransferase (EC 2.1.1.71). Genes: PEMT (A0A3Q3FPX0)
  a 1,2-diacyl-sn-glycero-3-phosphoethanolamine + S-adenosyl-L-methionine = a 1,2-diacyl-sn-glycero-3-phospho-N-methylethanolamine + S-adenosyl-L-homocysteine + H(+) [RHEA:11164]
  a 1,2-diacyl-sn-glycero-3-phospho-N,N-dimethylethanolamine + S-adenosyl-L-methionine = a 1,2-diacyl-sn-glycero-3-phosphocholine + S-adenosyl-L-homocysteine + H(+) [RHEA:32739]
  a 1,2-diacyl-sn-glycero-3-phospho-N-methylethanolamine + S-adenosyl-L-methionine = a 1,2-diacyl-sn-glycero-3-phospho-N,N-dimethylethanolamine + S-adenosyl-L-homocysteine + H(+) [RHEA:32735]
  1,2-di-(9Z,12Z-octadecadienoyl)-sn-glycero-3-phospho-N-methylethanolamine + S-adenosyl-L-methionine = 1,2-di-(9Z,12Z-octadecadienoyl)-sn-glycero-3-phospho-N,N-dimethylethanolamine + S-adenosyl-L-homocysteine + H(+) [RHEA:70743]
  1,2-di-(9Z,12Z,15Z-octadecatrienoyl)-sn-glycero-3-phospho-N,N-dimethylethanolamine + S-adenosyl-L-methionine = 1,2-di-(9Z,12Z,15Z-octadecatrienoyl)-sn-glycero-3-phosphocholine + S-adenosyl-L-homocysteine + H(+) [RHEA:70759]
  1-hexadecanoyl-2-(4Z,7Z,10Z,13Z,16Z,19Z-docosahexaenoyl)-sn-glycero-3-phospho-N-methylethanolamine + S-adenosyl-L-methionine = 1-hexadecanoyl-2-(4Z,7Z,10Z,13Z,16Z,19Z-docosahexaenoyl)-sn-glycero-3-phospho-N,N-dimethylethanolamine + S-adenosyl-L-homocysteine + H(+) [RHEA:70767]
  1-hexadecanoyl-2-(4Z,7Z,10Z,13Z,16Z,19Z-docosahexaenoyl)-sn-glycero-3-phosphoethanolamine + S-adenosyl-L-methionine = 1-hexadecanoyl-2-(4Z,7Z,10Z,13Z,16Z,19Z-docosahexaenoyl)-sn-glycero-3-phospho-N-methylethanolamine + S-adenosyl-L-homocysteine + H(+) [RHEA:70763]
  1,2-di-(9Z,12Z-octadecadienoyl)-sn-glycero-3-phospho-N,N-dimethylethanolamine + S-adenosyl-L-methionine = 1,2-di-(9Z,12Z-octadecadienoyl)-sn-glycero-3-phosphocholine + S-adenosyl-L-homocysteine + H(+) [RHEA:70747]
  1,2-di-(9Z-octadecenoyl)-sn-glycero-3-phospho-N-methylethanolamine + S-adenosyl-L-methionine = 1,2-di-(9Z-octadecenoyl)-sn-glycero-3-phospho-N,N-dimethylethanolamine + S-adenosyl-L-homocysteine + H(+) [RHEA:46112]
  1,2-di-(9Z,12Z,15Z-octadecatrienoyl)-sn-glycero-3-phospho-N-methylethanolamine + S-adenosyl-L-methionine = 1,2-di-(9Z,12Z,15Z-octadecatrienoyl)-sn-glycero-3-phospho-N,N-dimethylethanolamine + S-adenosyl-L-homocysteine + H(+) [RHEA:70755]
  1,2-di-(9Z-octadecenoyl)-sn-glycero-3-phospho-N,N-dimethylethanolamine + S-adenosyl-L-methionine = 1,2-di-(9Z-octadecenoyl)-sn-glycero-3-phosphocholine + S-adenosyl-L-homocysteine + H(+) [RHEA:70623]
  1,2-di-(9Z,12Z,15Z-octadecatrienoyl)-sn-glycero-3-phosphoethanolamine + S-adenosyl-L-methionine = 1,2-di-(9Z,12Z,15Z-octadecatrienoyl)-sn-glycero-3-phospho-N-methylethanolamine + S-adenosyl-L-homocysteine + H(+) [RHEA:70751]
  1,2-di-(9Z-octadecenoyl)-sn-glycero-3-phosphoethanolamine + S-adenosyl-L-methionine = 1,2-di-(9Z-octadecenoyl)-sn-glycero-3-phospho-N-methylethanolamine + S-adenosyl-L-homocysteine + H(+) [RHEA:70619]
  1-hexadecanoyl-2-(4Z,7Z,10Z,13Z,16Z,19Z-docosahexaenoyl)-sn-glycero-3-phospho-N,N-dimethylethanolamine + S-adenosyl-L-methionine = 1-hexadecanoyl-2-(4Z,7Z,10Z,13Z,16Z,19Z-docosahexaenoyl)-sn-glycero-3-phosphocholine + S-adenosyl-L-homocysteine + H(+) [RHEA:70771]
  1,2-di-(9Z,12Z-octadecadienoyl)-sn-glycero-3-phosphoethanolamine + S-adenosyl-L-methionine = 1,2-di-(9Z,12Z-octadecadienoyl)-sn-glycero-3-phospho-N-methylethanolamine + S-adenosyl-L-homocysteine + H(+) [RHEA:70739]
Member: phosphatidylethanolamine N-methyltransferase (EC 2.1.1.17); phosphatidyl-N-methylethanolamine N-methyltransferase (EC 2.1.1.71). Genes: PEMT (A0A3Q3MKV7)
  a 1,2-diacyl-sn-glycero-3-phosphoethanolamine + S-adenosyl-L-methionine = a 1,2-diacyl-sn-glycero-3-phospho-N-methylethanolamine + S-adenosyl-L-homocysteine + H(+) [RHEA:11164]
  a 1,2-diacyl-sn-glycero-3-phospho-N,N-dimethylethanolamine + S-adenosyl-L-methionine = a 1,2-diacyl-sn-glycero-3-phosphocholine + S-adenosyl-L-homocysteine + H(+) [RHEA:32739]
  a 1,2-diacyl-sn-glycero-3-phospho-N-methylethanolamine + S-adenosyl-L-methionine = a 1,2-diacyl-sn-glycero-3-phospho-N,N-dimethylethanolamine + S-adenosyl-L-homocysteine + H(+) [RHEA:32735]
  1,2-di-(9Z,12Z-octadecadienoyl)-sn-glycero-3-phospho-N,N-dimethylethanolamine + S-adenosyl-L-methionine = 1,2-di-(9Z,12Z-octadecadienoyl)-sn-glycero-3-phosphocholine + S-adenosyl-L-homocysteine + H(+) [RHEA:70747]
  1,2-di-(9Z-octadecenoyl)-sn-glycero-3-phosphoethanolamine + S-adenosyl-L-methionine = 1,2-di-(9Z-octadecenoyl)-sn-glycero-3-phospho-N-methylethanolamine + S-adenosyl-L-homocysteine + H(+) [RHEA:70619]
  1,2-di-(9Z-octadecenoyl)-sn-glycero-3-phospho-N-methylethanolamine + S-adenosyl-L-methionine = 1,2-di-(9Z-octadecenoyl)-sn-glycero-3-phospho-N,N-dimethylethanolamine + S-adenosyl-L-homocysteine + H(+) [RHEA:46112]
  1,2-di-(9Z,12Z-octadecadienoyl)-sn-glycero-3-phospho-N-methylethanolamine + S-adenosyl-L-methionine = 1,2-di-(9Z,12Z-octadecadienoyl)-sn-glycero-3-phospho-N,N-dimethylethanolamine + S-adenosyl-L-homocysteine + H(+) [RHEA:70743]
  1,2-di-(9Z,12Z,15Z-octadecatrienoyl)-sn-glycero-3-phospho-N,N-dimethylethanolamine + S-adenosyl-L-methionine = 1,2-di-(9Z,12Z,15Z-octadecatrienoyl)-sn-glycero-3-phosphocholine + S-adenosyl-L-homocysteine + H(+) [RHEA:70759]
  1-hexadecanoyl-2-(4Z,7Z,10Z,13Z,16Z,19Z-docosahexaenoyl)-sn-glycero-3-phospho-N-methylethanolamine + S-adenosyl-L-methionine = 1-hexadecanoyl-2-(4Z,7Z,10Z,13Z,16Z,19Z-docosahexaenoyl)-sn-glycero-3-phospho-N,N-dimethylethanolamine + S-adenosyl-L-homocysteine + H(+) [RHEA:70767]
  1,2-di-(9Z,12Z,15Z-octadecatrienoyl)-sn-glycero-3-phosphoethanolamine + S-adenosyl-L-methionine = 1,2-di-(9Z,12Z,15Z-octadecatrienoyl)-sn-glycero-3-phospho-N-methylethanolamine + S-adenosyl-L-homocysteine + H(+) [RHEA:70751]
  1-hexadecanoyl-2-(4Z,7Z,10Z,13Z,16Z,19Z-docosahexaenoyl)-sn-glycero-3-phospho-N,N-dimethylethanolamine + S-adenosyl-L-methionine = 1-hexadecanoyl-2-(4Z,7Z,10Z,13Z,16Z,19Z-docosahexaenoyl)-sn-glycero-3-phosphocholine + S-adenosyl-L-homocysteine + H(+) [RHEA:70771]
  1-hexadecanoyl-2-(4Z,7Z,10Z,13Z,16Z,19Z-docosahexaenoyl)-sn-glycero-3-phosphoethanolamine + S-adenosyl-L-methionine = 1-hexadecanoyl-2-(4Z,7Z,10Z,13Z,16Z,19Z-docosahexaenoyl)-sn-glycero-3-phospho-N-methylethanolamine + S-adenosyl-L-homocysteine + H(+) [RHEA:70763]
  1,2-di-(9Z-octadecenoyl)-sn-glycero-3-phospho-N,N-dimethylethanolamine + S-adenosyl-L-methionine = 1,2-di-(9Z-octadecenoyl)-sn-glycero-3-phosphocholine + S-adenosyl-L-homocysteine + H(+) [RHEA:70623]
  1,2-di-(9Z,12Z-octadecadienoyl)-sn-glycero-3-phosphoethanolamine + S-adenosyl-L-methionine = 1,2-di-(9Z,12Z-octadecadienoyl)-sn-glycero-3-phospho-N-methylethanolamine + S-adenosyl-L-homocysteine + H(+) [RHEA:70739]
  1,2-di-(9Z,12Z,15Z-octadecatrienoyl)-sn-glycero-3-phospho-N-methylethanolamine + S-adenosyl-L-methionine = 1,2-di-(9Z,12Z,15Z-octadecatrienoyl)-sn-glycero-3-phospho-N,N-dimethylethanolamine + S-adenosyl-L-homocysteine + H(+) [RHEA:70755]
